Pathway: Lysine biosynthesis - Methanoculleus submarinus
KEGG pathway msum00300
Organism: Methanoculleus submarinus (Prokaryotes > Archaea > Methanobacteriota > Methanoculleus)
The steps and any description are KEGG's general ones. This genome's genes are matched to them by orthology.
Class: Metabolism > Amino acid metabolism

## Lysine biosynthesis, DAP aminotransferase pathway, aspartate => lysine (module M00527, complete in this genome)
(1) L-Aspartate => 4-Phospho-L-aspartate. ATP + L-Aspartate <=> ADP + 4-Phospho-L-aspartate (R00480, EC 2.7.2.4). Catalysed by aspartate kinase: OH143_07855.
(2) 4-Phospho-L-aspartate => L-Aspartate 4-semialdehyde. L-Aspartate 4-semialdehyde + Orthophosphate + NADP+ <=> 4-Phospho-L-aspartate + NADPH + H+ (R02291, EC 1.2.1.11). Catalysed by aspartate-semialdehyde dehydrogenase: asd (OH143_01490).
(3) L-Aspartate 4-semialdehyde => (2S,4S)-4-Hydroxy-2,3,4,5-tetrahydrodipicolinate. L-Aspartate 4-semialdehyde + Pyruvate <=> (2S,4S)-4-Hydroxy-2,3,4,5-tetrahydrodipicolinate + H2O (R10147, EC 4.3.3.7). Catalysed by 4-hydroxy-tetrahydrodipicolinate synthase: dapA (OH143_01505).
(4) (2S,4S)-4-Hydroxy-2,3,4,5-tetrahydrodipicolinate => 2,3,4,5-Tetrahydrodipicolinate. 2,3,4,5-Tetrahydrodipicolinate + NAD+ + H2O <=> (2S,4S)-4-Hydroxy-2,3,4,5-tetrahydrodipicolinate + NADH + H+ (R04198, EC 1.17.1.8). Catalysed by 4-hydroxy-tetrahydrodipicolinate reductase: dapB (OH143_01500). Alternatively: 2,3,4,5-Tetrahydrodipicolinate + NADP+ + H2O <=> (2S,4S)-4-Hydroxy-2,3,4,5-tetrahydrodipicolinate + NADPH + H+ (R04199, EC 1.17.1.8). Catalysed by 4-hydroxy-tetrahydrodipicolinate reductase: dapB.
(5) 2,3,4,5-Tetrahydrodipicolinate <=> LL-2,6-Diaminoheptanedioate. LL-2,6-Diaminoheptanedioate + 2-Oxoglutarate <=> 2,3,4,5-Tetrahydrodipicolinate + L-Glutamate + H2O (R07613, EC 2.6.1.83). Catalysed by LL-diaminopimelate aminotransferase: OH143_03830.
(6) LL-2,6-Diaminoheptanedioate <=> meso-2,6-Diaminoheptanedioate (R02735, EC 5.1.1.7). Catalysed by diaminopimelate epimerase: dapF (OH143_05085).
(7) meso-2,6-Diaminoheptanedioate => L-Lysine. meso-2,6-Diaminoheptanedioate <=> L-Lysine + CO2 (R00451, EC 4.1.1.20). Catalysed by diaminopimelate decarboxylase: lysA (OH143_03835).

## Lysine biosynthesis, succinyl-DAP pathway, aspartate => lysine (module M00016, partly present)
(1) L-Aspartate => 4-Phospho-L-aspartate. Reaction R00480 (OH143_07855), as in step 1 of module M00527.
(2) 4-Phospho-L-aspartate => L-Aspartate 4-semialdehyde. Reaction R02291 (asd), as in step 2 of module M00527.
(3) L-Aspartate 4-semialdehyde => (2S,4S)-4-Hydroxy-2,3,4,5-tetrahydrodipicolinate. Reaction R10147 (dapA), as in step 3 of module M00527.
(4) (2S,4S)-4-Hydroxy-2,3,4,5-tetrahydrodipicolinate => 2,3,4,5-Tetrahydrodipicolinate. Reaction R04198 (dapB), as in step 4 of module M00527. Alternatively: Reaction R04199 (dapB), as in step 4 of module M00527.
(5) 2,3,4,5-Tetrahydrodipicolinate => N-Succinyl-2-L-amino-6-oxoheptanedioate. Reaction R04365. No gene is listed for this step.
(6) N-Succinyl-2-L-amino-6-oxoheptanedioate <=> N-Succinyl-LL-2,6-diaminoheptanedioate. N-Succinyl-LL-2,6-diaminoheptanedioate + 2-Oxoglutarate <=> N-Succinyl-2-L-amino-6-oxoheptanedioate + L-Glutamate (R04475, EC 2.6.1.17). Catalysed by acetylornithine/N-succinyldiaminopimelate aminotransferase: OH143_03760.
(7) N-Succinyl-LL-2,6-diaminoheptanedioate => LL-2,6-Diaminoheptanedioate. N-Succinyl-LL-2,6-diaminoheptanedioate + H2O <=> Succinate + LL-2,6-Diaminoheptanedioate (R02734, EC 3.5.1.18). Catalysed by succinyl-diaminopimelate desuccinylase: OH143_01550.
(8) LL-2,6-Diaminoheptanedioate <=> meso-2,6-Diaminoheptanedioate. Reaction R02735 (dapF), as in step 6 of module M00527.
(9) meso-2,6-Diaminoheptanedioate => L-Lysine. Reaction R00451 (lysA), as in step 7 of module M00527.

## Further reactions
- 2-Oxoglutarate + Acetyl-CoA => (R)-2-Hydroxybutane-1,2,4-tricarboxylate. Acetyl-CoA + H2O + 2-Oxoglutarate <=> (R)-2-Hydroxybutane-1,2,4-tricarboxylate + CoA (R00271, EC 2.3.3.14). Catalysed by methanogen homocitrate synthase: OH143_09885.
- (R)-2-Hydroxybutane-1,2,4-tricarboxylate <=> (Z)-But-1-ene-1,2,4-tricarboxylate. (R)-2-Hydroxybutane-1,2,4-tricarboxylate <=> (Z)-But-1-ene-1,2,4-tricarboxylate + H2O (R03444, EC 4.2.1.114). Catalysed by methanogen homoaconitase large subunit: OH143_09890; methanogen homoaconitase small subunit: OH143_09895.
- (Z)-But-1-ene-1,2,4-tricarboxylate <=> Homoisocitrate. Homoisocitrate <=> (Z)-But-1-ene-1,2,4-tricarboxylate + H2O (R04371, EC 4.2.1.114). Catalysed by methanogen homoaconitase large subunit: OH143_09890; methanogen homoaconitase small subunit: OH143_09895.
- Homoisocitrate <=> 2-Oxoadipate. Homoisocitrate + NAD+ <=> 2-Oxoadipate + CO2 + NADH + H+ (R01934, EC 1.1.1.87). Catalysed by methanogen homoisocitrate dehydrogenase: OH143_09905.
- 2-Oxoadipate <=> L-2-Aminoadipate. L-2-Aminoadipate + 2-Oxoglutarate <=> 2-Oxoadipate + L-Glutamate (R01939, EC 2.6.1.39). Catalysed by 2-aminoadipate transaminase: OH143_11020.
- L-Homoserine <=> L-Aspartate 4-semialdehyde. L-Homoserine + NAD+ <=> L-Aspartate 4-semialdehyde + NADH + H+ (R01773, EC 1.1.1.3). Catalysed by homoserine dehydrogenase: OH143_11580.
- L-Homoserine <=> L-Aspartate 4-semialdehyde. L-Homoserine + NADP+ <=> L-Aspartate 4-semialdehyde + NADPH + H+ (R01775, EC 1.1.1.3). Catalysed by homoserine dehydrogenase: OH143_11580.

## Compounds on the reference map, across all species
Acetyl-CoA; 2-Oxoglutarate; L-Lysine; L-Aspartate; L-Homoserine; 2-Oxoadipate; L-Aspartate 4-semialdehyde; N6-(L-1,3-Dicarboxypropyl)-L-lysine; LL-2,6-Diaminoheptanedioate; meso-2,6-Diaminoheptanedioate; L-2-Aminoadipate; (R)-2-Hydroxybutane-1,2,4-tricarboxylate; 4-Phospho-L-aspartate; L-2-Amino-6-oxoheptanedioate; 2,3,4,5-Tetrahydrodipicolinate; (Z)-But-1-ene-1,2,4-tricarboxylate; L-2-Aminoadipate 6-semialdehyde; N6-Acetyl-LL-2,6-diaminoheptanedioate; N-Succinyl-LL-2,6-diaminoheptanedioate; N-Succinyl-2-L-amino-6-oxoheptanedioate; UDP-N-acetylmuramoyl-L-alanyl-gamma-D-glutamyl-meso-2,6-diaminopimelate; UDP-N-acetylmuramoyl-L-alanyl-D-glutamyl-6-carboxy-L-lysyl-D-alanyl-D-alanine; alpha-Aminoadipoyl-S-acyl enzyme; N-Acetyl-L-2-amino-6-oxopimelate; L-2-Aminoadipate adenylate; Homoisocitrate; L-Pyrrolysine; LysW-gamma-L-alpha-aminoadipate; LysW-gamma-L-alpha-aminoadipyl 6-phosphate; LysW-gamma-L-alpha-aminoadipate 6-semialdehyde; LysW-gamma-L-lysine; (2S,4S)-4-Hydroxy-2,3,4,5-tetrahydrodipicolinate; (2R,3R)-3-Methylornithine; (2R,3R)-3-Methylornithinyl-N6-lysine; (2R,3R)-3-Methylglutamyl-5-semialdehyde-N6-lysine

## Modules complete in this genome
- Lysine biosynthesis, DAP aminotransferase pathway, aspartate => lysine (M00527)
- 2-Oxocarboxylic acid chain extension, 2-oxoglutarate => 2-oxoadipate => 2-oxopimelate => 2-oxosuberate (M00608)

## Related pathways
- Glycolysis / Gluconeogenesis; Citrate cycle (TCA cycle); Alanine, aspartate and glutamate metabolism; Glycine, serine and threonine metabolism; Lysine degradation; Pyruvate metabolism
